Grb14
Organism: Mus musculus (translated from human by orthology)
Evidence: text mining, prediction, high-throughput screens or automatic expansion of pathway diagrams; not curated as such by hand
Identifier: Q9JLM9
Protein name: Growth factor receptor-bound protein 14

Text-mined or predicted regulation:
- Esr1 (Estrogen receptor) induces transcription of Grb14 [ExTRI, PAZAR, DoRothEA confidence D; PMID 15372466]
- Foxo3 (Forkhead box protein O3) induces transcription of Grb14 [TFactS, DoRothEA confidence D; PMID 12351634]
- Transcription factors without a cited paper, each regulates transcription of Grb14: Cebpa, Ctcf, E2f1, Egr1, Hnf4a, Stat1, Tal1, Tfap2c [PAZAR, DoRothEA confidence D]; Ep300, Nanog, Rad21, Srf [ENCODE-distal]; Foxa1, Gata3 [HOCOMOCO, PAZAR, DoRothEA confidence C]; Gata2 [JASPAR, PAZAR, DoRothEA confidence C]; Mybl2, Nme2, Onecut1, Prdm1 [ReMap, DoRothEA confidence D]